# Glycosaminoglycan biosynthesis - keratan sulfate - Pteropus vampyrus (large flying fox)
KEGG pathway pvp00533
Organism: Pteropus vampyrus (large flying fox) (Eukaryotes > Animals > Mammals > Chiroptera)
Projected from a reference pathway through KEGG orthologs, so not all of it need apply to this organism.
Class: Metabolism > Glycan biosynthesis and metabolism

Genes:
  FUT8 (105308330): alpha-(1,6)-fucosyltransferase isoform X1 [K00717; EC 2.4.1.68]
  B3GNT2 (105308394): N-acetyllactosaminide beta-1,3-N-acetylglucosaminyltransferase 2 [K00741; EC 2.4.1.149]
  ST3GAL1 (105299394): CMP-N-acetylneuraminate-beta-galactosamide- alpha-2,3-sialyltransferase 1 [K00780; EC 2.4.3.2, 2.4.3.4]
  ST3GAL3 (105297095): CMP-N-acetylneuraminate-beta-1,4-galactoside alpha-2,3-sialyltransferase isoform X1 [K00781; EC 2.4.3.6]
  CHST1 (105290003): carbohydrate sulfotransferase 1 [K01022; EC 2.8.2.21]
  ST3GAL2 (105305827): CMP-N-acetylneuraminate-beta-galactosamide- alpha-2,3-sialyltransferase 2 [K03368; EC 2.4.3.2, 2.4.3.4]
  CHST2 (105294966): carbohydrate 6-sulfotransferase 2 [K04745; EC 2.8.2.-]
  CHST4 (105305840): carbohydrate 6-sulfotransferase 4 [K04746; EC 2.8.2.-]
  B4GALT1 (105306412): beta-1,4-galactosyltransferase 1 [K07966; EC 2.4.1.22, 2.4.1.90, 2.4.1.38, 2.4.1.-]
  B4GALT2 (105297100): beta-1,4-galactosyltransferase 2 isoform X1 [K07967; EC 2.4.1.22, 2.4.1.90, 2.4.1.38, 2.4.1.-]
  B4GALT4 (105302719): beta-1,4-galactosyltransferase 4 isoform X1 [K07969; EC 2.4.1.90, 2.4.1.275, 2.4.1.-]
  B3GNT7 (105308007): beta-1,3-N-acetylglucosaminyltransferase 7 [K09664; EC 2.4.1.-]
  CHST6 (105305359): carbohydrate 6-sulfotransferase 6 [K09671; EC 2.8.2.-]
